L-cysteine biosynthesis in Erwinia mallotivora

Class: Amino-acid biosynthesis. Proteins placed by automatic annotation (unreviewed entries).

Sub-pathway: L-cysteine from L-serine
Step 1 of 2: serine O-acetyltransferase (EC 2.3.1.30). Genes: cysE (BG55_05725, A0A014NAD9)
  L-serine + acetyl-CoA = O-acetyl-L-serine + CoA [RHEA:24560]
Step 2 of 2: cysteine synthase (EC 2.5.1.47). Genes: cysM (BG55_13745, A0A014LZ15), BG55_13710 (A0A014M9P3)
  O-acetyl-L-serine + hydrogen sulfide = L-cysteine + acetate [RHEA:14829]
